Organism: Schumannella luteola. Proteins placed by automatic annotation (unreviewed entries).

Sub-pathway: heme O from protoheme
Step 1 of 1: heme o synthase (EC 2.5.1.141). Genes: ctaB (BJ979_002611, A0A852YRV4)
  heme b + (2E,6E)-farnesyl diphosphate + H2O = Fe(II)-heme o + diphosphate [RHEA:28070]

Pathway: heme O biosynthesis (porphyrin-containing compound metabolism) in Schumannella luteola.
